One subsystem of EMBL GEMs Planktothrix tepida PCC 9214, a genome-scale metabolic model of Planktothrix tepida PCC 9214: 3 reactions and 4 genes.
The model file names no subsystems; reactions are grouped by the subsystem or pathway that their identifiers have in BiGG, VMH, KEGG or MetaCyc, so a group may be only a fragment of its pathway.

reaction | equation | compartment | EC | gene rule | PMID
Glycerol-3-phosphate dehydrogenase (FAD) | FAD + Glycerol 3-phosphate => Dihydroxyacetone phosphate + FADH2 | cytosol | 1.1.99.5 | WP_072720009.1 | -
Inositol 2-dehydrogenase | Myo-Inositol + NAD+ => H+ + NADH + 2-Inosose | cytosol | 1.1.1.18 | WP_072718688.1 | -
Ribulose-bisphosphate carboxylase | CO2 + H2O + D-Ribulose 1,5-bisphosphate => 2 3-Phospho-D-glycerate + 2 H+ | cytosol | 4.1.1.39 | WP_072719961.1 and WP_072719963.1 | -

Genes: WP_072720009.1, WP_072718688.1, WP_072719961.1, WP_072719963.1

Subsystem: Central Metabolism